L-proline degradation into L-glutamate in Maridesulfovibrio ferrireducens

Class: Amino-acid degradation. Proteins placed by automatic annotation (unreviewed entries).

Sub-pathway: L-glutamate from L-proline
Step 2 of 2: L-glutamate gamma-semialdehyde dehydrogenase (EC 1.2.1.88). Genes: SAMN05660337_1384 (A0A1G9F4N2)
  L-glutamate 5-semialdehyde + NAD(+) + H2O = L-glutamate + NADH + 2 H(+) [RHEA:30235]
